Phospholipid biosynthesis in Pannonibacter phragmitetus 31801

Genome GCF_001484065.1 (Alphaproteobacteria); 6 of 8 orthologous groups present.

- PlsC, 1-acyl-sn-glycerol-3-phosphate acyltransferase (COG0204; EC 2.3.1.51): APZ00_RS05095 (WP_058898249.1, 278 aa), APZ00_RS06815 (WP_058898454.1, 255 aa)
  a 1-acyl-sn-glycero-3-phosphate + an acyl-CoA = a 1,2-diacyl-sn-glycero-3-phosphate + CoA
- CdsA, CDP-diglyceride synthetase (COG0575; EC 2.7.7.41): APZ00_RS17635 (WP_247647831.1, 287 aa)
  a 1,2-diacyl-sn-glycero-3-phosphate + CTP + H(+) = a CDP-1,2-diacyl-sn-glycerol + diphosphate
- Cls, Phosphatidylserine/phosphatidylglycerophosphate/cardiolipin synthase (COG1502; EC 2.7.8.8): APZ00_RS20690 (WP_050471769.1, 494 aa)
  a CDP-1,2-diacyl-sn-glycerol + L-serine = a 1,2-diacyl-sn-glycero-3-phospho-L-serine + CMP + H(+)
- Psd, Phosphatidylserine decarboxylase (COG0688; EC 4.1.1.65): APZ00_RS15235 (WP_050472629.1, 236 aa)
  a 1,2-diacyl-sn-glycero-3-phospho-L-serine + H(+) = a 1,2-diacyl-sn-glycero-3-phosphoethanolamine + CO2
- PgsA, Phosphatidylglycerophosphate synthase (COG0558; EC 2.7.8.5): APZ00_RS11795 (WP_058899013.1, 203 aa), APZ00_RS13570 (WP_050475012.1, 190 aa)
  a CDP-1,2-diacyl-sn-glycerol + sn-glycerol 3-phosphate = a 1,2-diacyl-sn-glycero-3-phospho-(1'-sn-glycero-3'-phosphate) + CMP + H(+)
- PgpB, Membrane-associated phospholipid phosphatase (COG0671; EC 3.1.3.27): APZ00_RS06170 (WP_082675895.1, 673 aa), APZ00_RS19660 (WP_208977406.1, 295 aa)
  a 1,2-diacyl-sn-glycero-3-phospho-(1'-sn-glycero-3'-phosphate) + H2O = a 1,2-diacyl-sn-glycero-3-phospho-(1'-sn-glycerol) + phosphate
Not found in this genome: PlsB (COG2937), PgpA (COG1267)
